Amino Acid Metabolism in Ectothiorhodosinus mongolicus M9
Subsystem of EMBL GEMs Ectothiorhodosinus mongolicus M9, a genome-scale metabolic model of Ectothiorhodosinus mongolicus M9. It holds 4 reactions and 3 genes.
The model file names no subsystems; reactions are grouped by the subsystem or pathway that their identifiers have in BiGG, VMH, KEGG or MetaCyc, so a group may be only a fragment of its pathway.

- L-Aspartate 4-semialdehyde + H+ + NADPH + Putrescine => H2O + NADP+ + Carboxyspermidine in the cytosol. Carboxyspermidine dehydrogenase (EC 1.5.1.43), encoded by WP_076754039.1.
- H+ + Carboxyspermidine => CO2 + Spermidine in the cytosol. Carboxynorspermidine decarboxylase (EC 4.1.1.96), encoded by WP_076754037.1.
- N2-Acetyl-L-ornithine + L-Glutamate <=> N-Acetyl-L-glutamate + Ornithine in the cytosol. Ornithine transacetylase (EC 2.3.1.35), encoded by WP_076754932.1.
- L-Homoserine + O-Phospho-L-serine => O-Phospho-L-homoserine + L-Serine in the cytosol. Phosphoserine:homoserine phosphotransferase, no gene assigned.